oxidized GTP and dGTP detoxification

Organism: Zea mays B73
Source: MaizeGDB_E2P2_B73 E2P2 pathway table (computationally predicted pathway/genome database)

Steps:
1. GTP + 2 hydroxyl radical => 8-oxo-GTP + H2O (RXN-11409; spontaneous)
2. 8-oxo-GTP + H2O => H+ + 8-oxo-GMP + diphosphate (EC 3.6.1.55; RXN-11397)
   no enzyme is linked to this step in the database
3. dGTP + 2 hydroxyl radical => 8-oxo-dGTP + H2O (RXN-11410; spontaneous)
4. 8-oxo-dGTP + H2O => H+ + 8-oxo-dGMP + diphosphate (EC 3.6.1.55; RXN-11396)
   enzyme: 8-oxo-dGTP diphosphatase, encoded by Zm00001eb434200

Genes (1): Zm00001eb434200

Identifier: PWY-6502
Synonyms: oxidized GTP and dGTP detoxification I; oxidized guanosine triphosphate and deoxyguanosine triphosphate detoxification I; 8-oxo-7,8-dihydro-guanosine-triphosphate and 8-oxo-7,8-dihydro-deoxyguanosine-triphosphate I
Pathway class: Metabolic Clusters; 8-oxo-GTP and 8-oxo-dGTP Detoxification
Evidence in the reference record: experimental

Summary (from the reference record of this pathway):
General background Maintenance of genomic and transcriptomic integrity is a vital goal of all organisms. Cells are often subjected to reactive oxygen species (ROS), such as hydroxyl radical, that can arise from due to oxidative stress, ionizing radiation, and certain aspects of normal cellular metabolism. These ROS can modify nucletide bases and cause problems during DNA replication and RNA transcription. This damage can occur on free nucleotides or in the context of DNA or RNA macromolecules. Organisms have evolved several strategies for trying to combat the damage that can be caused by oxidative stress, including this pathway that is involved in eliminating a source of potentially mutagenic nucleotides before they can be used for DNA replication or mRNA transcription. Oxidation of the free GTP and dGTP can occur spontaneously in cells when a hydroxyl radical attacks the C8 position of the purine base guanine [PMID 16863995]. If the 8-oxo-7,8-dihydro-2'-dGTP is incorporated into DNA, it can mispair with a C or an A and lead to G:C ->T:A or A:T -> C:G transversions respectively, although the A:T to C:G transversion seems to be more common in vivo ([PMID 1309939]). Similarly, an 8-oxo-7,8-dihydro-2'-GTP can be incorrectly incorporated opposite an adenosine residue during RNA transcription [PMID 17804481]. To prevent these errors, a Nudix hydrolase acts to remove a pyrophophate group from the oxidized nucelotides, thus, rendering them incompetent for incorporation into DNA or RNA. It is important to note that there is evidence from humans that 8-oxo-7,8-dihydro-2'-dGMP cannot be re-phosphorylated by the guanylate kinase enzyme [PMID 7819228]. Oxidized (d)GTP appears to be a potentially major source of genetic lesions. Both mutant E.coli and eukaryotes show marked increases in DNA and RNA errors when this pathway is blocked. And the errors caused by the failure of this pathway may be linked to cancer and other DNA-damage related diseases [PMID 1309939, 17804481]. About this pathway The ROS-induced steps shown in this pathway occur spontaneously. The subsequent de-toxification of the damaged free nucleotides is carried out by the members of the Nudix family of hydrolases. MutT from E.coli was the first characterized protein shown to have this protective pyrophosphatase activity [PMID 9311918]. Homologs of this protein have been functionally characterized in species as distantly related as humans [PMID 1332067], the yeast S. cerevisiae [PMID 15475388], and Arabidopsis plants [PMID 15878881, 17804481] suggesting that this is a widely conserved pathway for preventing genomic and transcriptomic errors in the presence of ROS. In humans, 8-oxo-dGMP is further degraded to 8-oxo-deoxyguanosine which can exit through the cell membrane, and end up in the urine where it is used as a diagnostic measurement of oxidative stress [PMID 7819228]. It is unclear what downstream steps are used to remove or recycle 8-oxo-GMP or 8-oxo-dGMP in other organisms.
